Organism: Zeimonas arvi. Proteins placed by automatic annotation (unreviewed entries).

Sub-pathway: phosphatidylethanolamine from CDP-diacylglycerol
Step 2 of 2: phosphatidylserine decarboxylase (EC 4.1.1.65). Genes: psd (FHP08_08115, A0A5C8NY40)
  a 1,2-diacyl-sn-glycero-3-phospho-L-serine + H(+) = a 1,2-diacyl-sn-glycero-3-phosphoethanolamine + CO2 [RHEA:20828]

Pathway: phosphatidylethanolamine biosynthesis (phospholipid metabolism) in Zeimonas arvi.
